Selenocysteinyl-tRNA(Sec) biosynthesis in Microlunatus phosphovorus NM-1

Class: Aminoacyl-tRNA biosynthesis. Proteins placed by automatic annotation (unreviewed entries).

Sub-pathway: L-seryl-tRNA(Sec) from L-serine and tRNA(Sec)
Step 1 of 1: serine--tRNA ligase (EC 6.1.1.11). Genes: serS (MLP_51170, F5XHC3)
  tRNA(Ser) + L-serine + ATP = L-seryl-tRNA(Ser) + AMP + diphosphate + H(+) [RHEA:12292]
  tRNA(Sec) + L-serine + ATP = L-seryl-tRNA(Sec) + AMP + diphosphate + H(+) [RHEA:42580]

Sub-pathway: selenocysteinyl-tRNA(Sec) from L-seryl-tRNA(Sec) (bacterial route)
Step 1 of 1: L-seryl-tRNA(Sec) selenium transferase (EC 2.9.1.1). Genes: selA (MLP_05340, F5XK52)
  L-seryl-tRNA(Sec) + selenophosphate + H(+) = L-selenocysteinyl-tRNA(Sec) + phosphate [RHEA:22728]
